Protein homeostasis > ubiquitin-proteasome system > N-degron pathways > Arg/N-degron pathway > Arg/N-recognin activities > type-I-residues E3 ubiquitin ligase (PRT6)
Brassica napus, MapMan bin assignment (PLAZA 5.0)

Identifier: 19.2.1.2.2.1
Parent bin: Protein homeostasis > ubiquitin-proteasome system > N-degron pathways > Arg/N-degron pathway > Arg/N-recognin activities

Genes assigned to this bin (5):
A10p33320 A03p00630 C02p00430 C03p00900 C09p74230
